MapMan bin: Protein translocation > nucleus > nucleocytoplasmic transport > nuclear transport receptor activities
Species: Cucumis sativus
Database: MapMan bin assignment (MapMan store resource 536)
Identifier: 23.5.2.1
Parent bin: Protein translocation > nucleus > nucleocytoplasmic transport
Child terms with annotated genes: Protein translocation > nucleus > nucleocytoplasmic transport > nuclear transport receptor activities > import karyopherin (IMB1) (2); Protein translocation > nucleus > nucleocytoplasmic transport > nuclear transport receptor activities > transport karyopherin (XPO4) (1); Protein translocation > nucleus > nucleocytoplasmic transport > nuclear transport receptor activities > transport karyopherin (XPO5) (1); Protein translocation > nucleus > nucleocytoplasmic transport > nuclear transport receptor activities > export karyopherin (XPO7) (1); Protein translocation > nucleus > nucleocytoplasmic transport > nuclear transport receptor activities > transport karyopherin (MOS14) (1); Protein translocation > nucleus > nucleocytoplasmic transport > nuclear transport receptor activities > transport karyopherin (TNPO3) (1); Protein translocation > nucleus > nucleocytoplasmic transport > nuclear transport receptor activities > transport karyopherin (PLANTKAP) (1); Protein translocation > nucleus > nucleocytoplasmic transport > nuclear transport receptor activities > import karyopherin (IMB2) (2); Protein translocation > nucleus > nucleocytoplasmic transport > nuclear transport receptor activities > import karyopherin (IMB3) (2); Protein translocation > nucleus > nucleocytoplasmic transport > nuclear transport receptor activities > import karyopherin (IMB4) (1); Protein translocation > nucleus > nucleocytoplasmic transport > nuclear transport receptor activities > import karyopherin (IMB5) (1); Protein translocation > nucleus > nucleocytoplasmic transport > nuclear transport receptor activities > import karyopherin (KA120) (1); Protein translocation > nucleus > nucleocytoplasmic transport > nuclear transport receptor activities > export karyopherin (XPO1) (1); Protein translocation > nucleus > nucleocytoplasmic transport > nuclear transport receptor activities > export karyopherin (XPO2) (1); Protein translocation > nucleus > nucleocytoplasmic transport > nuclear transport receptor activities > export karyopherin (XPO3/XPOT) (1)

Protein translocation > nucleus > nucleocytoplasmic transport > nuclear transport receptor activities > import karyopherin (IMB1) (2):
- csav3_5g000380
- csav3_5g000400

Protein translocation > nucleus > nucleocytoplasmic transport > nuclear transport receptor activities > transport karyopherin (XPO4) (1):
csav3_1g045290

Protein translocation > nucleus > nucleocytoplasmic transport > nuclear transport receptor activities > transport karyopherin (XPO5) (1):
csav3_2g004460

Protein translocation > nucleus > nucleocytoplasmic transport > nuclear transport receptor activities > export karyopherin (XPO7) (1):
csav3_6g035760

Protein translocation > nucleus > nucleocytoplasmic transport > nuclear transport receptor activities > transport karyopherin (MOS14) (1):
csav3_1g001930

Protein translocation > nucleus > nucleocytoplasmic transport > nuclear transport receptor activities > transport karyopherin (TNPO3) (1):
csav3_3g020140

Protein translocation > nucleus > nucleocytoplasmic transport > nuclear transport receptor activities > transport karyopherin (PLANTKAP) (1):
csav3_6g000130

Protein translocation > nucleus > nucleocytoplasmic transport > nuclear transport receptor activities > import karyopherin (IMB2) (2):
csav3_2g013910, csav3_2g016250

Protein translocation > nucleus > nucleocytoplasmic transport > nuclear transport receptor activities > import karyopherin (IMB3) (2):
csav3_4g012200, csav3_4g017480

Protein translocation > nucleus > nucleocytoplasmic transport > nuclear transport receptor activities > import karyopherin (IMB4) (1):
- csav3_3g019110

Protein translocation > nucleus > nucleocytoplasmic transport > nuclear transport receptor activities > import karyopherin (IMB5) (1):
csav3_5g033760

Protein translocation > nucleus > nucleocytoplasmic transport > nuclear transport receptor activities > import karyopherin (KA120) (1):
csav3_3g021150

Protein translocation > nucleus > nucleocytoplasmic transport > nuclear transport receptor activities > export karyopherin (XPO1) (1):
csav3_4g009280

Protein translocation > nucleus > nucleocytoplasmic transport > nuclear transport receptor activities > export karyopherin (XPO2) (1):
- csav3_3g007970

Protein translocation > nucleus > nucleocytoplasmic transport > nuclear transport receptor activities > export karyopherin (XPO3/XPOT) (1):
csav3_7g034420
